# Cellular respiration > tricarboxylic acid cycle > succinate dehydrogenase complex > assembly > flavinylation factor (SDHAF2)

Organism: Tarenaya hassleriana
Source: MapMan bin assignment (PLAZA 5.0)

Genes assigned to this bin (1):
- THA.LOC104825042

Identifier: 2.3.6.2.1
Parent bin: Cellular respiration > tricarboxylic acid cycle > succinate dehydrogenase complex > assembly
